Trehalose biosynthesis in Cryobacterium glaciale

Class: Glycan biosynthesis. Proteins placed by automatic annotation (unreviewed entries).

Member: alpha,alpha-trehalose-phosphate synthase (UDP-forming) (EC 2.4.1.15). Genes: E3O06_16025 (A0A4R8UPG3)
  D-glucose 6-phosphate + UDP-alpha-D-glucose = alpha,alpha-trehalose 6-phosphate + UDP + H(+) [RHEA:18889]
Other members. Genes: treZ (E3O06_03275, A0A4R8V5I0)
